Organism: Homo sapiens

Predicted complexes listed under this subunit:
- PLRG1, BCAS2, [this subunit], PRPF19 [hu.MAP2]
- BCAS2, CTNNBL1, [this subunit], YJU2 [hu.MAP2]
- EIF3B, UPF1, [this subunit], HDAC5 [CFinder, Compleat]
- TPR, NUP107, NUP93, [this subunit] [CFinder, Compleat]
- EXOC4, [this subunit], DISC1, EXOC7 [CFinder, Compleat]
- MSH2, MSH6, RBM10, MEA1, RSRC2, [this subunit] [hu.MAP2]
- RBM10, MSH2, MSH6, MEA1, RSRC2, [this subunit] [hu.MAP2]
- LIMS1, ILK, SNW1, [this subunit], PARVA [CFinder, Compleat]
- EIF4A3, SNW1, SRRM1, UPF1, [this subunit] [CFinder, Compleat]
- NCOR1, GPS2, SIN3A, [this subunit], HDAC5 [CFinder, Compleat]
- TUBG1, PLK1, SNW1, [this subunit], RACGAP1 [CFinder, Compleat]
- PLRG1, BCAS2, TOP2A, CTNNBL1, [this subunit], PRPF19 [hu.MAP2]
- SNX2, RAN, TNPO1, [this subunit], SNX6 [Compleat, NetworkBlast]
- GABARAP, SFPQ, PTBP1, [this subunit], HDAC5 [CFinder, Compleat]
- DDX39A, SNW1, DDX39B, PCLAF, [this subunit] [CFinder, Compleat]
- CDK2, MCM4, ORC1, ORC2, [this subunit], CDT1 [CFinder, Compleat]
- SNX2, TPT1, EIF3A, [this subunit], SNX6 [Compleat, NetworkBlast]
- NFKB2, EFTUD2, [this subunit], HDAC5, RUVBL2 [CFinder, Compleat]
- TCP1, CCT8, HDAC1, SNW1, PCLAF, [this subunit] [CFinder, Compleat]
- NDC80, BUB1, SNW1, AURKB, [this subunit], NUF2 [CFinder, Compleat]
- CNOT1, CNOT3, [this subunit], CNOT2, DDX41 [Compleat, NetworkBlast]
- SMC2, SNW1, NCAPH, NCAPD2, [this subunit], SMC4 [CFinder, Compleat]
- U2AF2, U2AF1, DDX42, [this subunit], DHX35 [Compleat, NetworkBlast]
- RAC3, RBM39, CTNNBL1, [this subunit], CWC15 [Compleat, NetworkBlast]
- HDAC1, SNW1, HDAC2, [this subunit], DMAP1, RUVBL2 [CFinder, Compleat]
- RBMX, HNRNPK, KHDRBS1, SNW1, PCLAF, [this subunit] [CFinder, Compleat]
- EXOSC10, TARDBP, SNW1, PCLAF, [this subunit], XRN2 [CFinder, Compleat]
- SNX2, EGFR, SNRPD2, NRG1, [this subunit], SNX6 [Compleat, NetworkBlast]
- SNW1, CDC73, [this subunit], SMARCAD1, CPSF2, CPSF3 [CFinder, Compleat]
- CYP3A4, SFPQ, EXT1, EXT2, [this subunit], DRG1 [Compleat, NetworkBlast]
- CYP3A4, SNW1, EXT1, EXT2, [this subunit], DRG1 [Compleat, NetworkBlast]
- FUS, SRSF2, [this subunit], PRMT1, TDRD3, VPS51 [Compleat, NetworkBlast]
- GNAS, ARRB2, RPL26, RPS13, RBM39, [this subunit] [Compleat, NetworkBlast]
- SMC2, SNW1, NCAPH, NCAPD2, [this subunit], NCAPG, SMC4 [CFinder, Compleat]
- EXOC5, MRE11, EIF4G2, SNW1, RAD50, [this subunit] [Compleat, NetworkBlast]
- DDX6, U2AF2, NAE1, RBM39, [this subunit], EIF4ENIF1 [Compleat, NetworkBlast]
- PRPF40A, SF3B2, SNW1, SF3B3, SF3B4, SRRM1, [this subunit] [CFinder, Compleat]
- PLRG1, SNW1, CTNNBL1, SMARCD1, [this subunit], CWC15 [Compleat, NetworkBlast]
- YJU2B, METTL23, PRCC, [this subunit], SENP6, DNAJC17, CWC15, PRPF19 [hu.MAP3]
- PLRG1, SNW1, NCAPH, POGZ, AURKB, [this subunit], INCENP [Compleat, NetworkBlast]
- CHEK1, HSP90AA1, HSP90AB1, YWHAZ, PRKDC, SNW1, [this subunit] [CFinder, Compleat]
- BUB3, BUB1B, CDC27, CDC16, SNW1, [this subunit], ANAPC1, CDC23 [CFinder, Compleat]
- EIF2S1, EIF2S2, EIF5, EIF4G2, HDLBP, SNW1, [this subunit] [Compleat, NetworkBlast]
- PLRG1, KPNA2, CSE1L, SNW1, CTNNBL1, [this subunit], PRPF19 [Compleat, NetworkBlast]
- PLRG1, KPNA2, SNW1, CTNNBL1, [this subunit], CWC15, PRPF19 [Compleat, NetworkBlast]
- NOS1, PPP2R1A, MTREX, PPP2R2D, ZCCHC8, [this subunit], RBM7 [Compleat, NetworkBlast]
- HIP1, HIP1R, CLTA, CLTB, CLTC, DYNC1H1, [this subunit], EHD1 [Compleat, NetworkBlast]
- TCEA1, CDC73, CTR9, PAF1, SERBP1, ITFG1, LEO1, [this subunit] [Compleat, NetworkBlast]
- TUBG1, SNW1, TUBGCP3, [this subunit], TUBGCP2, TUBG2, TUBGCP4 [Compleat, NetworkBlast]
- BUB1, BUB3, BUB1B, PARP1, CDC20, HDAC1, SNW1, HDAC2, [this subunit] [CFinder, Compleat]
- TUBG1, SNW1, H2BC26, TUBGCP3, [this subunit], TUBGCP2, TUBGCP4 [Compleat, NetworkBlast]
- TUBG1, H2BC26, TUBGCP3, [this subunit], TUBGCP2, TUBGCP4, ADAMTS5 [Compleat, NetworkBlast]
- SFPQ, PTBP1, FUS, SUMO2, SUMO1, SNW1, PCLAF, NONO, SRRM1, [this subunit] [CFinder, Compleat]
- YJU2B, CWF19L1, METTL23, PRCC, ESS2, [this subunit], SENP6, DNAJC17, CWC15, PRPF19 [hu.MAP3]
- U2AF2, U2AF1, SRSF2, SNW1, RBM39, ZRSR2, CIRSR, SRRM1, [this subunit] [Compleat, NetworkBlast]
- U2AF2, U2AF1, SRSF2, SNW1, RBM39, ZRSR2, CIRSR, SUGP1, [this subunit] [Compleat, NetworkBlast]
- SLU7, GCFC2, C1orf52, CCDC12, PPWD1, [this subunit], USB1, YJU2, ISY1, PRPF19, PPIL1 [hu.MAP3]
- NDC80, BUB1, TTK, SMC1A, PMF1, [this subunit], NUF2, MIS12, NINL, MAD1L1 [Compleat, NetworkBlast]
- PLRG1, BCAS2, LMNA, TOP2A, EIF2S2, MCM2, SMC1A, SAFB, PDS5A, [this subunit], PDS5B, PRPF19 [hu.MAP]
- TCEA1, U2AF2, U2AF1, SRSF2, SRSF1, SNW1, RBM39, ZRSR2, CIRSR, [this subunit] [Compleat, NetworkBlast]
- BUB1, BUB3, CCNB1, CDC27, CDC20, SNW1, [this subunit], ANAPC1, PDLIM7, CDC23 [Compleat, NetworkBlast]
- SMC2, HSP90AB1, SUMO1, XIAP, SNW1, NCAPH, NCAPD2, [this subunit], NCAPG, SMC4 [Compleat, NetworkBlast]
- BRD4, PARP1, PCNA, XRCC6, RFC4, RFC2, RFC1, RFC5, RFC3, CNOT9, [this subunit] [Compleat, NetworkBlast]
- DDX6, U2AF2, U2AF1, SRSF2, SRSF1, SNW1, RBM39, ZRSR2, CARNMT1, [this subunit] [Compleat, NetworkBlast]
- NBN, RFC1, BRCA1, MLH1, MSH2, MRE11, MSH6, ATM, SNW1, RAD50, [this subunit], BARD1 [CFinder, Compleat]
- PLRG1, BCAS2, C1orf52, LINS1, CCDC12, PRCC, PPWD1, [this subunit], YJU2, CWC15, ISY1, PRPF19 [hu.MAP3]
- CRYAA, CRYAB, HSPB1, UBE2I, HSPB3, PRP4K, HSPB2, [this subunit], HSPB8, GTF3C3 [Compleat, NetworkBlast]
- ZBTB7C, BUB1, BUB3, CCNB1, CDC27, CDC20, [this subunit], ANAPC1, CDC23, ANAPC2 [Compleat, NetworkBlast]
- TCERG1, NUDT21, SF3B1, FH, SFPQ, U2AF2, SF3B2, SF3B3, SF3B4, [this subunit], WWOX [Compleat, NetworkBlast]
- BUB1, BUB3, FH, CCNB1, CDC27, CDC20, HDAC1, [this subunit], ANAPC1, CDC23, ANAPC2 [Compleat, NetworkBlast]
- HIP1, HIP1R, CLTA, CLTB, GTF2E1, HDLBP, CLTC, SNW1, DYNC1H1, PRPF8, [this subunit] [Compleat, NetworkBlast]
- ARPC3, LTA4H, U2AF2, U2AF1, SRSF2, SRSF1, SNW1, RBM39, ZRSR2, CIRSR, [this subunit] [Compleat, NetworkBlast]
- U2AF2, KIF5B, U2AF1, SRSF2, SRSF1, SNW1, RBM39, ZRSR2, CIRSR, [this subunit], RRBP1 [Compleat, NetworkBlast]
- U2AF2, U2AF1, SRSF2, SRSF1, SNW1, RBM39, RNPS1, ZRSR2, CIRSR, SREK1, [this subunit] [Compleat, NetworkBlast]
- ORC5, ORC4, CDC45, MCM3, MCM4, MCM7, ORC2, MCM10, CNOT9, [this subunit], ORC3, ORC6 [Compleat, NetworkBlast]
- U2AF2, RPL27A, U2AF1, SRSF2, SRSF1, SNW1, RBM39, ZRSR2, CIRSR, [this subunit], CWC25 [Compleat, NetworkBlast]
- U2AF2, U2AF1, SRSF2, SRSF1, SNW1, RBM39, ZRSR2, CIRSR, [this subunit], PACSIN1, PARL [Compleat, NetworkBlast]
- TCERG1, SF3B1, U2AF2, SF3B2, SNW1, RBM39, SF3B3, SF3B4, DDX42, [this subunit], DHX35 [Compleat, NetworkBlast]
- PLRG1, SNRPA, YJU2B, SRP54, SNW1, EFTUD2, PRPF8, [this subunit], CRNKL1, SPHK1, TSSC4 [Compleat, NetworkBlast]
- ZBTB7C, PHGDH, BUB3, CCNB1, CDC27, CDC20, SNW1, [this subunit], ANAPC1, CDC23, ANAPC2 [Compleat, NetworkBlast]
- TCERG1, SF3B1, U2AF2, SF3B2, SNW1, RBM39, SF3B3, SF3B4, [this subunit], CRNKL1, SF3B6 [Compleat, NetworkBlast]
- CIT, PCNT, LMNA, CALM3, TUBG1, PFKP, TUBGCP3, [this subunit], AKAP9, TUBGCP2, TUBGCP4 [Compleat, NetworkBlast]
- EXOC5, PLRG1, SNRPA, YJU2B, EIF4G2, SNW1, EFTUD2, PRPF8, [this subunit], CRNKL1, TSSC4 [Compleat, NetworkBlast]
- CIT, PCNT, LMNA, TUBG1, TUBGCP3, [this subunit], AKAP9, TUBGCP2, TUBGCP4, NINL, MAD1L1 [Compleat, NetworkBlast]
- CIT, PCNT, LMNA, TUBG1, CENPF, CENPE, TUBGCP3, [this subunit], AKAP9, TUBGCP2, TUBGCP4 [Compleat, NetworkBlast]
- CIT, PCNT, LMNA, TUBG1, TUBGCP3, [this subunit], AKAP9, TUBGCP2, KIFC1, TUBGCP4, TUBD1 [Compleat, NetworkBlast]
- U2AF2, U2AF1, SRSF2, SRSF1, PRP4K, SNW1, RBM39, RNPS1, ZRSR2, CIRSR, SREK1, [this subunit] [Compleat, NetworkBlast]
- TCERG1, SF3B1, U2AF2, GNAL, RPS13, SF3B2, SNW1, RBM39, SF3B3, SF3B4, [this subunit], SRRM2 [Compleat, NetworkBlast]
- U2AF2, CLK2, U2AF1, SRSF2, SRSF1, PRP4K, RBM39, RNPS1, MARK2, SREK1, [this subunit], MKLN1 [Compleat, NetworkBlast]
- U2AF2, U2AF1, SRSF2, C1QBP, SNW1, RBM39, RNPS1, ARMH3, CIRSR, SREK1, [this subunit], NDRG3 [Compleat, NetworkBlast]
- TCERG1, PRPF40A, SF3B1, U2AF2, SF3B2, SNW1, RBM39, SF3B3, SF3B4, SF1, RBM17, [this subunit] [Compleat, NetworkBlast]
- U2AF2, CTRL, U2AF1, SRSF2, SRSF1, PRP4K, RBM39, RNPS1, SREK1, [this subunit], RPL26L1, SRPK3 [Compleat, NetworkBlast]
- SNRPA, SNRPA1, HSPA8, CYP3A5, SNRPD2, SNW1, EFTUD2, SMN1, PRPF8, [this subunit], CRNKL1, SMOX [Compleat, NetworkBlast]
- PLRG1, CDC40, SNRPA, YJU2B, CSTF3, SNW1, EFTUD2, PRPF8, [this subunit], CRNKL1, SMURF1, TSSC4 [Compleat, NetworkBlast]
- U2AF2, U2AF1, SRSF2, SRSF1, PPIG, PRP4K, RBM39, RNPS1, MIA3, SREK1, [this subunit], PNN, SRPK3 [Compleat, NetworkBlast]
- PRKCB, SNRPA, SNRPA1, CYP3A5, SNRPD2, SNW1, EFTUD2, SMN1, PRPF8, [this subunit], MRPL9, CRNKL1 [Compleat, NetworkBlast]
- ORC5, CDC45, MCM3, MCM4, MCM7, MCM2, ILF2, ORC2, MCM6, MCM10, [this subunit], CDT1, ORC3, ORC6 [Compleat, NetworkBlast]
- CYP3A5, U2AF2, U2AF1, SRSF2, SRSF1, PRP4K, SNW1, RBM39, RNPS1, SREK1, [this subunit], PNN, PUF60 [Compleat, NetworkBlast]
- BUB3, TCP1, PPP2R1A, CCT6A, CCT5, CCT8, IGBP1, CCT2, STRN3, HDAC1, PPP2R2D, [this subunit], CCT7 [Compleat, NetworkBlast]
- TPD52L2, SNRPA, SNRPA1, CYP3A5, SRP54, SNRPD2, SNW1, EFTUD2, SMN1, PRPF8, [this subunit], CRNKL1 [Compleat, NetworkBlast]
- NACA, PRPF3, SRP72, U2AF2, RPL26, KRR1, DDX54, NOC3L, DDX27, [this subunit], DDX47, NOP53, NOP58 [Compleat, NetworkBlast]
- TCERG1, PRPF40A, SF3B1, DDX6, U2AF2, SF3B2, NAE1, SNW1, RBM39, SF3B3, SF3B4, [this subunit], PUF60 [Compleat, NetworkBlast]
- U2AF2, U2AF1, SRSF2, SRSF11, SRSF1, SNW1, RBM39, RNPS1, ZRSR2, CIRSR, SREK1, [this subunit], PUF60 [Compleat, NetworkBlast]
- CYP3A5, U2AF2, U2AF1, SRSF2, SRSF1, SNW1, RBM39, RNPS1, SRSF7, TADA2B, SREK1, [this subunit], PUF60 [Compleat, NetworkBlast]
- BUB1, BUB3, TCP1, CCT6A, CCT5, CCT8, IGBP1, CCT2, HDAC1, SNW1, TPSAB1, PPP2R2D, [this subunit], CCT7 [Compleat, NetworkBlast]
- PLRG1, TCP1, CCT6A, CCT5, CCT8, IGBP1, CCT2, ILK, SNW1, PPP2R2D, [this subunit], CCT7, PARVB, TRIM36 [Compleat, NetworkBlast]
- U2AF2, U2AF1, SRSF2, SRSF11, SRSF1, SSRP1, SMARCB1, SNW1, RBM39, RNPS1, CIRSR, SREK1, [this subunit] [Compleat, NetworkBlast]
- PRPF4, PRPF3, LSM8, SUOX, LSM3, LSM6, SNRPD2, H2BC4, ZBTB17, SART3, [this subunit], LSM7, LSM2, LSM4 [Compleat, NetworkBlast]
- GEMIN2, SNRNP70, SNRPA, SNRPA1, SNRPE, SNRPF, SNRPG, SNRPD2, SNW1, SMN1, DDX17, [this subunit], DDX20 [Compleat, NetworkBlast]
- CYP3A5, U2AF2, U2AF1, SRSF2, SRSF1, SRSF6, PPIG, SNW1, RBM39, RNPS1, SREK1, [this subunit], PNN, PUF60 [Compleat, NetworkBlast]
- RB1, SMARCA4, SMARCB1, ARID2, EMSY, ARID1B, SMARCC2, PHF10, SMARCE1, SMARCD1, [this subunit], CHD7, CDYL [Compleat, NetworkBlast]
- SNRNP200, SNRNP70, SNRPB, EPHB2, HNRNPM, SRSF2, SRSF1, EFTUD2, RNPS1, SF3A2, PRPF8, [this subunit], SRRM2 [Compleat, NetworkBlast]
- AQR, CDC40, BCAS2, SYF2, BUD31, SNW1, DHX8, RAB43, CCDC12, [this subunit], CRNKL1, XAB2, RBM22, CWC15, ISY1, PRPF19, PPIE [hu.MAP]
- PLRG1, SNRNP200, PRPF6, SYF2, SNRPA1, SNW1, RAB43, [this subunit], CRNKL1, PNN, YTHDC2, XAB2, PRPF19, SRRM2 [Compleat, NetworkBlast]
- SNRNP70, SNRPA, SNRPA1, CYP3A5, SFPQ, SNRPD2, SNW1, EFTUD2, SMN1, PRPF8, CGAS, [this subunit], CRNKL1, SRRM2 [Compleat, NetworkBlast]
- PLRG1, SNRNP200, SNRPB, EPHB2, HNRNPM, SRSF2, SNW1, EFTUD2, RNPS1, SF3A2, TKFC, PRPF8, [this subunit], SRRM2 [Compleat, NetworkBlast]
- SNRNP70, SNRPA, SNRPA1, CYP3A5, SFPQ, PRDX2, SNRPF, SNRPD2, SNW1, EFTUD2, SMN1, PRPF8, [this subunit], SRRM2 [Compleat, NetworkBlast]
- TCERG1, PRPF40A, SF3B1, CYP3A5, U2AF2, SF3B2, SNW1, RBM39, SF3B3, SF3B4, RBM17, [this subunit], PUF60, SRRM2 [Compleat, NetworkBlast]
- PLRG1, SNRNP200, SLU7, SNW1, DHX8, EFTUD2, SF3A2, PRPF8, [this subunit], CRNKL1, YTHDC2, RBM22, PRPF19, SRRM2 [Compleat, NetworkBlast]
- PLRG1, SNRNP200, SNRPA1, SF3A3, SNW1, EFTUD2, SF3A2, SF3A1, PRPF8, [this subunit], PNN, YTHDC2, PRPF19, SRRM2 [Compleat, NetworkBlast]
- SART1, SF3B1, SNRPA1, CHM, RAE1, SF3A3, SF3B2, SNW1, SF3B3, SF3B4, SF3A2, SF3A1, WDR75, [this subunit], SRRM2 [Compleat, NetworkBlast]
- PLRG1, SNRPA, SNRPA1, CYP3A5, SNRPD2, SNW1, EFTUD2, SMN1, PRPF8, [this subunit], CRNKL1, PHACTR1, SMOX, TSSC4 [Compleat, NetworkBlast]
- PLRG1, SNRNP200, SNRPA1, SNW1, EFTUD2, SF3A2, PRPF8, [this subunit], CRNKL1, PNN, YTHDC2, RBM22, PRPF19, SRRM2 [Compleat, NetworkBlast]
- SART1, SF3B1, SNRPB2, SNRPA1, CHM, RAE1, SF3A3, SF3B2, SNW1, SF3B3, SF3B4, SF3A2, SF3A1, AGGF1, [this subunit] [Compleat, NetworkBlast]
- PLRG1, CDC40, SNRPA, YJU2B, MYL9, BUD31, SNW1, EFTUD2, PRPF8, TADA1, [this subunit], CRNKL1, XAB2, ISY1, TSSC4 [Compleat, NetworkBlast]
- SNRNP70, SNRPA, SNRPA1, CYP3A5, SNRPD2, SRSF2, SNW1, EFTUD2, RNPS1, SMN1, PRPF8, SREK1, [this subunit], CRNKL1 [Compleat, NetworkBlast]
- CDC40, SNRPA, SNRPA1, SFPQ, PRDX2, BUD31, SNW1, EFTUD2, SMN1, PRPF8, SRRM1, [this subunit], CRNKL1, XAB2, ISY1 [Compleat, NetworkBlast]
- SART1, SF3B1, SNRPA1, SNRPD1, SF3A3, ILK, SF3B2, SNW1, SF3B3, SF3B4, SF3A2, SF3A1, PCID2, LIMS2, [this subunit] [Compleat, NetworkBlast]
- PLRG1, AQR, CDC40, YJU2B, BUD31, KIF23, SNW1, EFTUD2, PRPF8, [this subunit], CRNKL1, XAB2, DNAJC17, ISY1, TSSC4 [Compleat, NetworkBlast]
- GEMIN2, SNRNP70, SNRPA, SNRPA1, SNRPE, SNRPF, SNRPG, SNRPD2, SMN1, LARP4, GEMIN5, [this subunit], CRNKL1, DDX20 [Compleat, NetworkBlast]
- PLRG1, DHX16, TADA2A, SNRPA1, SF3A3, SNW1, EFTUD2, SF3A2, DDB1, PRPF8, [this subunit], PNN, XAB2, PRPF19, SRRM2 [Compleat, NetworkBlast]
- SF3B1, SNRPB2, SNRPA1, ARF6, SNRPN, SF3A3, PABPC4, SF3B2, SNW1, SF3B3, SF3B4, SF3A2, SF3A1, [this subunit], AAR2 [Compleat, NetworkBlast]
- SART1, SF3B1, SNRPA1, RAE1, SF3A3, SF3B2, SNW1, SF3B3, SF3B4, SF3A2, SF3A1, AGGF1, [this subunit], PRPF19, SRRM2 [Compleat, NetworkBlast]
- PLRG1, SF3B1, SNRPA1, SF3A3, SF3B2, SNW1, EFTUD2, SF3B3, SF3A2, SF3A1, DDX1, [this subunit], PRPF19, SRRM2, NME7 [Compleat, NetworkBlast]
- PRPF4, SART1, PRPF3, SNRNP200, SNRPB, SNRPF, SNRPG, SNRPD1, SNRPD2, EFTUD2, SF3A2, PRPF8, PRPF31, [this subunit] [Compleat, NetworkBlast]
- SART1, SF3B1, SNRPA1, SF3A3, SF3B2, SNW1, SF3B4, SF3A2, SF3A1, DDB1, PHF5A, [this subunit], SF3B5, YTHDC2, SF3B6 [Compleat, NetworkBlast]
- PLRG1, CDC40, SNRPA, BUD31, SNW1, EFTUD2, PRPF8, NSUN5, [this subunit], VRK1, CRNKL1, XAB2, DNAJC17, ISY1, TSSC4 [Compleat, NetworkBlast]
- PLRG1, DHX16, SF3B1, SF3A3, SF3B2, SNW1, EFTUD2, SF3B3, TLR1, SF3A2, SF3A1, [this subunit], DHX36, PRPF19, SRRM2 [Compleat, NetworkBlast]
- GEMIN2, SNRNP70, SNRPA, SNRPA1, HNRNPA2B1, SNRPE, SNRPF, SNRPG, SNRPD2, SNW1, SMN1, DDX17, [this subunit], DDX20 [Compleat, NetworkBlast]
- PLRG1, SF3B1, BUD31, SF3B2, SNW1, SF3B3, SF3B4, SF3A2, DHX30, PHF5A, [this subunit], SF3B5, PRPF19, SRRM2, SF3B6 [Compleat, NetworkBlast]
- DHX16, SF3B1, SNRPA1, SNRPN, SF3A3, SF3B2, SNW1, SF3B3, SF3B4, SF3A2, SF3A1, PHF5A, [this subunit], SF3B5, SRRM2 [Compleat, NetworkBlast]
- PLRG1, SF3B1, SNRNP200, U2AF2, SNRPN, SF3B2, SNW1, SF3B3, SF3B4, SF3A2, SF1, [this subunit], BUD13, PRPF19, SF3B6 [Compleat, NetworkBlast]
- SART1, SF3B1, SNRPN, SF3A3, SF3B2, SNW1, SF3B3, SF3B4, SF3A2, SF3A1, PHF5A, LRRC49, [this subunit], SF3B5, YTHDC2 [Compleat, NetworkBlast]
- PLRG1, DHX16, SF3B1, SNRPA1, SF3A3, SF3B2, SNW1, SF3B3, SF3B4, SF3A2, SF3A1, [this subunit], PRPF19, SRRM2, SF3B6 [Compleat, NetworkBlast]
- CDC40, SNRPA, SNRPA1, ACO1, BUD31, SNW1, EFTUD2, PRPF8, SRRM1, [this subunit], CRNKL1, XAB2, DNAJC17, RBM22, ISY1 [Compleat, NetworkBlast]
- PLRG1, CDC40, SNRPA, U2AF2, BUD31, SNW1, EFTUD2, PRPF8, [this subunit], CRNKL1, XAB2, DNAJC17, SRP68, ISY1, TSSC4 [Compleat, NetworkBlast]
- PLRG1, SNRPA1, SF3A3, SF3B2, SNW1, EFTUD2, SF3B3, SF3A2, SF3A1, PRPF8, [this subunit], PNN, YTHDC2, PRPF19, SRRM2 [Compleat, NetworkBlast]
- RB1, SMARCA4, NKX3-2, SMARCB1, HDAC1, ARID2, EMSY, ARID1B, SMARCC2, PHF10, DPF2, SMARCE1, SMARCD1, [this subunit] [Compleat, NetworkBlast]
- TCERG1, PRPF40A, SF3B1, CYP3A5, U2AF2, U2AF1, SF3B2, SNW1, RNPS1, SF3B3, SF3B4, SF1, [this subunit], PUF60, SRRM2 [Compleat, NetworkBlast]
- SART1, SF3B1, SNRPB2, SNRPA1, SNRPN, SF3A3, SF3B2, SNW1, SF3B3, SF3B4, SF3A2, SF3A1, PHF5A, [this subunit], SF3B5 [Compleat, NetworkBlast]
- CDC40, SNRPA, BUD31, SF3A3, SNW1, EFTUD2, SF3A1, PRPF8, [this subunit], CRNKL1, XAB2, DNAJC17, RBM22, ISY1, TSSC4 [Compleat, NetworkBlast]
- SART1, PLRG1, CDC40, SNRPA, BUD31, HDLBP, SNW1, EFTUD2, PRPF8, [this subunit], CRNKL1, XAB2, DNAJC17, ISY1, TSSC4 [Compleat, NetworkBlast]
- GEMIN2, SNRNP70, SNRPA, SNRPC, SNRPA1, HNRNPA2B1, YLPM1, SNRPE, SNRPF, SNRPG, SNRPD2, SMN1, [this subunit], DDX20 [Compleat, NetworkBlast]
- SART1, SF3B1, SNRPA1, SNRPB, SNRPG, SNRPD1, SNRPD2, SF3A3, ILK, SF3B2, SF3B3, SF3A2, SF3A1, PCID2, [this subunit] [Compleat, NetworkBlast]
- PLRG1, CDC40, SNRNP200, SLU7, SNW1, DHX8, EFTUD2, SF3A2, PRPF8, DHX38, [this subunit], CRNKL1, PNN, PRPF19, SRRM2 [Compleat, NetworkBlast]
- CDC40, SNRPA, BUD31, EEFSEC, SNW1, DHX8, EFTUD2, PRPF8, [this subunit], CRNKL1, XAB2, DNAJC17, RBM22, ISY1, TSSC4 [Compleat, NetworkBlast]
- PLRG1, DHX16, SF3B1, SYF2, SNRPA1, SF3A3, SF3B2, SNW1, SF3B3, SF3A2, SF3A1, [this subunit], CRNKL1, PRPF19, SRRM2 [Compleat, NetworkBlast]
- PLRG1, SF3B1, SF3A3, SF3B2, SNW1, SF3B3, SF3B4, SF3A2, SF3A1, PHF5A, [this subunit], YTHDC2, PRPF19, SRRM2, SF3B6 [Compleat, NetworkBlast]
- CDC40, SNRPA, SNRPA1, CTRB1, BUD31, SNW1, EFTUD2, SMN1, PRPF8, [this subunit], CRNKL1, XAB2, DNAJC17, ISY1, TSSC4 [Compleat, NetworkBlast]
- PLRG1, CDC40, SNRPA, PRDX2, BUD31, SNW1, EFTUD2, PRPF8, SRRM1, [this subunit], CRNKL1, XAB2, DNAJC17, ISY1, TSSC4 [Compleat, NetworkBlast]
- PLRG1, CDC40, SNRPA, YJU2B, BUD31, SNW1, EFTUD2, PRPF8, [this subunit], CRNKL1, XAB2, DNAJC17, RBM22, ISY1, TSSC4 [Compleat, NetworkBlast]
- SNRNP70, SNRPA, SNRPC, SNRPA1, DBT, CYP3A5, SNRPF, SNRPG, SNRPD2, SNW1, EFTUD2, SMN1, PRPF8, [this subunit], SRRM2 [Compleat, NetworkBlast]
- PRPF40A, SF3B1, CYP3A5, U2AF2, U2AF1, SRSF2, SF3B2, SNW1, RBM39, RNPS1, SF3B3, SF3B4, [this subunit], PUF60, SRRM2 [Compleat, NetworkBlast]
- SF3B1, RPS6KA5, SNRPA1, SF3A3, SF3B2, SNW1, SF3B3, SF3B4, SF3A2, SF3A1, DDX42, [this subunit], ALG8, PRPF19, SRRM2 [Compleat, NetworkBlast]
- PLRG1, SF3B1, PRKCA, RHOA, SF3B2, SNW1, EFTUD2, SF3B3, SF3A2, SF3A1, PRPF8, ARHGEF1, [this subunit], PRPF19, SRRM2 [Compleat, NetworkBlast]
- TCERG1, PLRG1, SF3B1, ISG15, SNRPA1, SF3A3, SF3B2, SNW1, SF3B3, SF3B4, SF3A2, SF3A1, [this subunit], PRPF19, SRRM2 [Compleat, NetworkBlast]
- SART1, PLRG1, SF3B1, SNRPB2, SNRPA1, SNRPN, SF3A3, SF3B2, SNW1, SF3B3, SF3A2, SF3A1, [this subunit], PRPF19, WBP11 [Compleat, NetworkBlast]
- PLRG1, SNRNP200, SLU7, PPP3CB, SNW1, DHX8, EFTUD2, SF3A2, PRPF8, [this subunit], PRPF18, PNN, PFDN4, PRPF19, SRRM2 [Compleat, NetworkBlast]
- CDC40, SNRPA, SNRPA1, BUD31, PPIL2, SNW1, EFTUD2, PRPF8, [this subunit], CRNKL1, XAB2, DNAJC17, RBM22, ISY1, TSSC4 [Compleat, NetworkBlast]
- PLRG1, SNRPA, SHC1, BUD31, SNW1, EFTUD2, PRPF8, [this subunit], CRNKL1, XAB2, DNAJC17, RBM22, DDX41, PAXBP1, TSSC4 [Compleat, NetworkBlast]
- PLRG1, SNRNP200, SLU7, SNRPA1, PPP3CA, SNW1, DHX8, EFTUD2, SF3A2, PRPF8, [this subunit], PNN, PFDN4, PRPF19, SRRM2 [Compleat, NetworkBlast]
- PLRG1, DHX16, SF3B1, SNRPA1, SF3A3, SF3B2, SNW1, EFTUD2, SF3B3, SF3A2, SF3A1, CPSF7, [this subunit], PRPF19, SRRM2 [Compleat, NetworkBlast]
- PLRG1, SNRPA, BUD31, SNW1, RBM39, EFTUD2, PRPF8, [this subunit], CRNKL1, XAB2, DNAJC17, RBM22, JPT1, PAXBP1, TSSC4 [Compleat, NetworkBlast]
- PLRG1, SF3B1, SNRNP200, KIF4A, TRAP1, SF3B2, SNW1, EFTUD2, SF3B3, SF3A2, PRPF8, [this subunit], PNN, PRPF19, SRRM2 [Compleat, NetworkBlast]
- PLRG1, SNRPA, BUD31, SRP54, SNW1, EFTUD2, PRPF8, [this subunit], CRNKL1, XAB2, DNAJC17, RBM22, SPHK1, PAXBP1, TSSC4 [Compleat, NetworkBlast]
- PLRG1, CDC40, SNRNP200, SNRPA1, SNRPB, SF3A3, SNW1, EFTUD2, SF3A2, PRPF8, DHX38, [this subunit], PNN, PRPF19, SRRM2 [Compleat, NetworkBlast]
- PLRG1, DHX16, SF3B1, SNRNP200, TRAP1, SF3B2, SNW1, EFTUD2, SF3B3, TLR1, SF3A2, PRPF8, [this subunit], PRPF19, SRRM2 [Compleat, NetworkBlast]
- PLRG1, SF3B1, SNRNP200, SNRPB, TRAP1, SF3B2, SNW1, EFTUD2, SF3B3, TLR1, SF3A2, PRPF8, [this subunit], PRPF19, SRRM2 [Compleat, NetworkBlast]
- GTPBP1, PLRG1, SF3B1, SNRPA1, SF3A3, SF3B2, SNW1, EFTUD2, SF3B3, SF3B4, SF3A2, SF3A1, [this subunit], PRPF19, SRRM2 [Compleat, NetworkBlast]
- PLRG1, SNRNP200, SNRPA1, SNRPB, SF3A3, SF3B2, SNW1, EFTUD2, SF3A2, SF3A1, PRPF8, [this subunit], PNN, PRPF19, SRRM2 [Compleat, NetworkBlast]
- SNRNP200, SNRPB, SNRPD1, SNRPD2, SNRPD3, SNW1, DHX8, EFTUD2, SF3A2, SF3A1, PRPF8, USP30, QKI, [this subunit], SRRM2 [Compleat, NetworkBlast]
- PLRG1, CDC40, CD2BP2, SNRPA, BUD31, SNW1, EFTUD2, PRPF8, [this subunit], CRNKL1, XAB2, DNAJC17, RBM22, ISY1, PAXBP1 [Compleat, NetworkBlast]
- SF3B1, SNRNP200, SNRPA1, U2AF2, SF3A3, SF3B2, SNW1, RBM39, SF3B3, SF3B4, SF3A2, SF3A1, [this subunit], PUF60, SF3B6 [Compleat, NetworkBlast]
- PRPF4, SART1, PRPF3, SNRPA1, SNRPB, SNRPD1, SNRPD2, RAE1, SF3A3, EFTUD2, SF3A2, SF3A1, PRPF8, WDR75, [this subunit] [Compleat, NetworkBlast]
- PLRG1, PRPF40A, SF3B1, SNRPA1, SF3A3, SF3B2, SNW1, RNPS1, SF3B3, SF3B4, SF3A2, SF3A1, [this subunit], PRPF19, SRRM2 [Compleat, NetworkBlast]
- SF3B1, HSPA13, SF3A3, SF3B2, SNW1, SF3B3, SF3B4, SF3A2, SF3A1, DALRD3, PHF5A, [this subunit], YTHDC2, PRPF19, SF3B6 [Compleat, NetworkBlast]
- SART1, SF3B1, SNRPB2, SNRPA1, PGAM1, BMPR1A, SNRPN, SF3A3, SF3B2, SF3B3, SF3B4, SF3A2, PHF5A, [this subunit], SF3B5 [Compleat, NetworkBlast]
- PLRG1, SF3B1, SNRPB2, SNRPA1, SNRPN, SF3A3, SF3B2, SNW1, EFTUD2, SF3B3, SF3A2, SF3A1, [this subunit], PRPF19, SRRM2 [Compleat, NetworkBlast]
- PLRG1, SF3B1, SNRPA1, HNRNPM, SF3A3, SF3B2, SNW1, SF3B3, SF3A2, SF3A1, SPEN, [this subunit], DNAJC17, PRPF19, SRRM2 [Compleat, NetworkBlast]
- PLRG1, SF3B1, SNRPA1, SF3A3, SF3B2, SNW1, EFTUD2, SF3B3, SF3A2, SF3A1, PRPF39, RAB43, [this subunit], PRPF19, SRRM2 [Compleat, NetworkBlast]
- PLRG1, HTATSF1, SF3B1, SNRPB2, SNRPA1, SNRPN, SF3A3, SF3B2, SNW1, SF3B3, SF3B4, SF3A2, SF3A1, [this subunit], PRPF19 [Compleat, NetworkBlast]
- PLRG1, SF3B1, SNRNP200, U2AF2, SF3B2, SNW1, SF3B3, SF3B4, SF3A2, SF3A1, [this subunit], BUD13, YTHDC2, PRPF19, SF3B6 [Compleat, NetworkBlast]
- HTATSF1, SF3B1, SNRNP200, SF3B2, SNW1, SUZ12, SF3B3, SF3B4, SF3A2, SF3A1, DHX30, GPKOW, [this subunit], SRRM2, SF3B6 [Compleat, NetworkBlast]
- PLRG1, SNRNP200, SNRPA1, YJU2B, SNRPB, SNRPD3, SF3A3, SNW1, EFTUD2, SF3A2, SF3A1, PRPF8, [this subunit], SRRM2, NINL [Compleat, NetworkBlast]
- GEMIN2, SNRNP70, SNRPA, SNRPA1, CYP3A5, SFPQ, PRDX2, SNRPE, SNRPF, SNRPG, SNRPD2, SMN1, GEMIN5, [this subunit], DDX20 [Compleat, NetworkBlast]
- SNRPA1, SNRPB, SNRPF, SNRPG, SNRPD1, SNRPD2, SNRPD3, SF3A3, SF3B2, EFTUD2, SF3B3, SF3A2, SF3A1, [this subunit], SRRM2 [Compleat, NetworkBlast]
- SNRPB, NCBP2, SNRPF, SNRPG, SNRPD1, SNRPD2, SNRPD3, KPNB1, EFTUD2, SF3A2, PRPF8, [this subunit], WRAP53, DDX20, SRRM2 [Compleat, NetworkBlast]
- PLRG1, SNRNP200, SLU7, SNRPA1, SF3A3, SNW1, EFTUD2, SF3A2, SF3A1, PRPF8, [this subunit], CRNKL1, DHX35, PRPF19, SRRM2 [Compleat, NetworkBlast]
- PLRG1, SF3B1, SNRNP200, SNRPA1, SF3A3, SF3B2, SNW1, EFTUD2, SF3B3, SF3A2, SF3A1, PRPF8, [this subunit], PRPF19, SRRM2 [Compleat, NetworkBlast]
- PLRG1, SNRNP200, SNRPA1, SF3A3, SF3B2, SNW1, EFTUD2, SF3A2, SF3A1, PRPF8, [this subunit], DHX33, USP36, PRPF19, SRRM2 [Compleat, NetworkBlast]
- PRPF3, SF3B1, SNRNP200, CD2BP2, SNRPA1, SNRPN, SF3A3, SF3B2, SNW1, EFTUD2, SF3B3, SF3A2, SF3A1, PRPF8, [this subunit] [Compleat, NetworkBlast]
- SNRNP200, SNRPB, SNRPF, SNRPD1, SNRPD2, SF3B2, SUZ12, EFTUD2, SF3B3, SF3A2, PRPF8, DHX30, GPKOW, [this subunit], SRRM2 [Compleat, NetworkBlast]
- SNRPA1, SNRPB, NCBP2, SNRPF, SNRPD1, SNRPD2, NCBP1, SF3A3, SUZ12, EFTUD2, SF3A2, PRPF38B, USP33, [this subunit], SRRM2 [Compleat, NetworkBlast]
- GEMIN2, SNRNP70, SNRPA, SNRPA1, CYP3A5, SNRPE, SNRPF, SNRPG, SNRPD2, EFTUD2, RNPS1, SMN1, SREK1, [this subunit], DDX20 [Compleat, NetworkBlast]
- PSMD11, PSMD12, PSMD14, PSMD3, PSMC4, PSMD7, PSMC1, PSMC5, PSMC6, PSMD6, ZFYVE26, [this subunit], PSMD1, PSMD13, UCHL5 [Compleat, NetworkBlast]
- SNRNP70, SNRPA, SNRPC, SNRPA1, CYP3A5, EIF4A3, SNRPF, SNRPD2, SNW1, EFTUD2, SMN1, PRPF8, [this subunit], CRNKL1, SRRM2 [Compleat, NetworkBlast]
- SNRPA1, SNRPB, NCBP2, SNRPF, SNRPD1, SNRPD2, SNRPD3, NCBP1, SF3A3, EFTUD2, SF3A2, PRPF8, PRPF39, [this subunit], SRRM2 [Compleat, NetworkBlast]
- SF3B1, SNRNP200, HSP90AA1, SNRPB, DNAJA1, SF3B2, SNW1, EFTUD2, SF3B3, SF3A2, CPSF6, PRPF8, [this subunit], GIN1, SRRM2 [Compleat, NetworkBlast]
- DHX16, SNRNP200, SNRPA1, SNRPB, SNRPF, SNRPD1, SNRPD2, SF3A3, SF3B2, EFTUD2, SF3B3, SF3A2, PRPF8, [this subunit], SRRM2 [Compleat, NetworkBlast]
- PRPF4, SART1, PRPF3, SNRNP200, SNRPB, SNRPF, SNRPG, SNRPD1, SNRPD2, SNRPD3, EFTUD2, SF3A2, PRPF8, [this subunit], SRRM2 [Compleat, NetworkBlast]
- SNRNP200, SNRPA1, PABPC1, SNRPB, SF3A3, SF3B2, SNW1, EFTUD2, SF3B3, SF3A2, SF3A1, PRPF8, [this subunit], DNAJC17, SRRM2 [Compleat, NetworkBlast]
- SF3B1, SNRNP200, HSP90AA1, HSPA8, SNRPB, SNRPD3, SF3B2, SNW1, EFTUD2, SF3B3, SF3A2, PRPF8, KIF27, [this subunit], SRRM2 [Compleat, NetworkBlast]
- SNRPA1, SNRPB, NCBP2, SNRPF, SNRPD1, SNRPD2, SNRPD3, NCBP1, EFTUD2, SF3A2, PRPF8, SMG6, [this subunit], TRNAU1AP, SRRM2 [Compleat, NetworkBlast]
- SNRNP200, FCHSD2, CD2BP2, SNRPB, CHKA, SNRPF, SNRPG, SNRPD1, SNRPD2, SNRPD3, EFTUD2, SF3A2, PRPF8, [this subunit], SRRM2 [Compleat, NetworkBlast]
- SNRNP200, SNRPA1, SNRPB, SNRPF, SNRPG, SNRPD1, SNRPD2, SNRPD3, SF3B2, EFTUD2, SF3B3, SF3A2, PRPF8, [this subunit], SRRM2 [Compleat, NetworkBlast]
- SNRNP200, SLU7, SNRPA1, SNRPB, SNRPF, SNRPD1, SNRPD2, EFTUD2, SF3A2, PRPF8, [this subunit], CRNKL1, RBM22, PRPF19, SRRM2 [Compleat, NetworkBlast]
- SNRNP200, SNRPA1, SNRPB, NCBP2, SNRPF, SNRPD1, SNRPD2, NCBP1, PABPC4, EFTUD2, SF3A2, PRPF8, RSRC1, [this subunit], SRRM2 [Compleat, NetworkBlast]
- SNRPA1, SNRPB, NCBP2, SNRPF, SNRPD1, SNRPD2, SNRPD3, NCBP1, KPNB1, EFTUD2, SF3A2, [this subunit], WRAP53, TRNAU1AP, SRRM2 [Compleat, NetworkBlast]
- PLRG1, SNRNP200, HSP90AA1, SNRPB, SNRPD3, SF3B2, SNW1, EFTUD2, SF3B3, SF3A2, PRPF8, [this subunit], TFIP11, PRPF19, SRRM2 [Compleat, NetworkBlast]
- CHEK1, NBN, RFC1, BRCA1, MLH1, MSH2, MRE11, MSH6, SUMO2, ATM, ATR, SNW1, SMC1A, RAD50, [this subunit], BARD1, FANCD2, SMARCAD1 [CFinder, Compleat]
- SNRNP200, SNRPA1, SNRPB, SNRPF, SNRPG, SNRPD1, SNRPD2, SNRPD3, SF3A3, EFTUD2, SF3A2, PRPF8, [this subunit], SRRM2, LUC7L2 [Compleat, NetworkBlast]
- SNRNP200, CD2BP2, SNRPB, SNRPF, SNRPG, SNRPD1, SNRPD2, SNRPD3, KHDRBS1, SF3B2, EFTUD2, SF3A2, PRPF8, [this subunit], SRRM2 [Compleat, NetworkBlast]
- SNRNP200, CD2BP2, SNRPA1, SNRPB, SNRPF, SNRPG, SNRPD1, SNRPD2, SNRPD3, EFTUD2, SF3A2, PRPF38B, PRPF8, [this subunit], SRRM2 [Compleat, NetworkBlast]
- MED14, MED6, SMARCA4, SMARCB1, USP10, CPSF6, NUDCD3, ARID1B, SMARCC2, SMARCE1, SMARCD1, [this subunit], MED18, PSME3IP1, CACNG2 [Compleat, NetworkBlast]
- PRMT5, GEMIN2, MYC, SNRPB, GEMIN4, SNRPE, SNRPG, SNRPD1, SNRPD2, SNRPD3, PCLAF, RNPS1, GEMIN5, GEMIN6, [this subunit], WDR77, GEMIN7, DDX20, STRAP [CFinder, Compleat]
- NCOR1, ACTL6A, MYC, SMARCA2, SMARCA4, SUMO2, RBBP4, SMARCB1, HDAC1, SNW1, PCLAF, NONO, PBRM1, HDAC2, SMARCC1, SMARCE1, SIN3A, [this subunit], SMARCAD1, RCOR1 [CFinder, Compleat]
- ACTL6A, MYC, TFPT, YY1, CDK9, YWHAZ, ILF2, SNW1, KPNB1, PCLAF, PCBP2, ELAVL1, NFRKB, INO80C, INO80E, MCRS1, [this subunit], INO80B, ACTR5, INO80, RUVBL2, RUVBL1, UCHL5 [CFinder, Compleat]
- PRPF4, SART1, PRPF3, PLRG1, SF3B1, SNRNP200, BCAS2, TRIO, PRPF6, SNRPB2, SNRNP70, SNRPA, SNRPA1, LAMP2, U2AF2, SUB1, SNRPD1, SNRPD2, SNRPD3, U2AF1, SRSF1, SF3A3, SF3B2, EFTUD2, SF3B3, SF3B4, SF3A2, SF3A1, PRPF8, PHF5A, PATL1, PRPF31, [this subunit], SF3B5, XAB2, ISY1, PRPF19, SF3B6 [Havugimana2012]
- TCERG1, U2SURP, PPM1G, DHX15, PRPF4, SART1, PRPF3, NUDT21, PQBP1, PRPF40A, PSIP1, SF3B1, SNRNP200, PRPF6, CD2BP2, SNRPA1, TPR, EIF2S2, RBM25, RANBP2, SNU13, SNRPD1, SNRPD2, SF3A3, SF3B2, SNW1, KPNB1, EFTUD2, SF3B3, SF3A1, CPSF6, USP39, CDC73, PRPF8, THOC2, PRPF31, DDX17, SNRNP40, [this subunit], DDX23, SRRT, XAB2, CDK12, PRPF19, WBP11 [hu.MAP]
- CCDC88B, PLRG1, AQR, CDC40, SNRNP200, BCAS2, PRPF6, SLU7, CD2BP2, ECD, SYF2, GCFC2, BUD31, TXNL4A, IK, SNW1, DHX8, EFTUD2, CWF19L2, EAPP, CWF19L1, PRPF8, RAB43, C1orf52, LINS1, CCDC12, CACTIN, KIAA1143, PPWD1, ESS2, SNRNP40, ZNF830, [this subunit], USB1, GPATCH1, DDX23, YJU2, CRNKL1, DHX35, XAB2, RBM22, NCDN, TFIP11, ZNHIT2, ISY1, PPIE, AAR2, PPIL1, FAM32A, PAXBP1, TSSC4 [hu.MAP3]
- CCDC88B, TBC1D3F, PLRG1, AQR, CDC40, SNRNP200, BCAS2, PRPF6, SLU7, CD2BP2, ECD, SYF2, YJU2B, GCFC2, BUD31, TXNL4A, IK, SNW1, DHX8, EFTUD2, CWF19L2, EAPP, CWF19L1, PRPF8, ZBTB49, METTL23, RAB43, C1orf52, LINS1, CCDC12, CACTIN, PRCC, KIAA1143, PPWD1, ESS2, SNRNP40, ZNF830, [this subunit], USB1, GPATCH1, WDR83, DDX23, YJU2, CRNKL1, SENP6, DHX35, XAB2, DNAJC17, RBM22, CWC15, NCDN, TFIP11, ZNHIT2, ISY1, PRPF19, PPIE, AAR2, PPIL1, FAM32A, PAXBP1, TSSC4 [hu.MAP3]
- ARID1A, SMARCA5, KDM1A, NCOR1, PRPF40A, ACTL6A, MYC, ESR1, TP53, NPM1, HNRNPC, SP1, PARP1, RARA, TOP2A, XRCC5, HSP90B1, MYOD1, TCF3, NFKB1, SFPQ, POLR2A, YY1, U2AF2, RBL1, PML, BRCA1, BCL6, CDK8, SMARCA2, SMARCA4, KPNA2, HDAC4, SUMO2, SUMO1, CSNK2A1, PRKDC, RUNX1, ZBTB16, RBBP4, SMARCB1, TRIM28, HDAC1, SNW1, SMC1A, PCLAF, NONO, SMAD2, NFE2L2, RBBP7, ARID2, PBRM1, CARM1, GATAD2A, ARID1B, SMARCC2, ESR2, HDAC2, DPF2, CREBBP, SMARCC1, SMARCE1, SMARCD1, SIN3A, [this subunit], MTA3, SMARCAD1, CHD7, MBD2, BAZ1B, ING1, RCOR1, SMC3, HDAC5, RUVBL2, NCOR2 [CFinder, Compleat]

Subunit: CDC5L